Organism: Cenchrus purpureus
Source: MapMan bin assignment (PLAZA 5.0)

Genes assigned to this bin (23):
GWHGAORA002099, GWHGAORA006215, GWHGAORA008705, GWHGAORA015703, GWHGAORA016722, GWHGAORA017946, GWHGAORA025255, GWHGAORA026368, GWHGAORA027710, GWHGAORA029397, GWHGAORA029410, GWHGAORA036459, GWHGAORA047565, GWHGAORA049661, GWHGAORA052496, GWHGAORA054630, GWHGAORA054644, GWHGAORA056145, GWHGAORA056505, GWHGAORA057065, GWHGAORA057073, GWHGAORA058681, GWHGAORA060717

MapMan bin: Cell wall organisation > hemicellulose > heteromannan > biosynthesis > mannan synthase activities > mannan synthase (CSLA)
Identifier: 21.2.3.1.1.1
Parent bin: Cell wall organisation > hemicellulose > heteromannan > biosynthesis > mannan synthase activities
